# Protein modification > lipidation > N-terminal myristoylation

Organism: Micromonas commoda
Source: MapMan bin assignment (PLAZA 5.0)

Protein modification > lipidation > N-terminal myristoylation > N-myristoyltransferase (1):
- MCO05G514

Identifier: 18.3.1
Parent bin: Protein modification > lipidation
Child terms with annotated genes: Protein modification > lipidation > N-terminal myristoylation > N-myristoyltransferase (1)
